N-acetylneuraminate degradation in Streptomyces cellostaticus

Class: Amino-sugar metabolism. Proteins placed by automatic annotation (unreviewed entries).

Sub-pathway: D-fructose 6-phosphate from N-acetylneuraminate
Step 5 of 5: glucosamine-6-phosphate deaminase (EC 3.5.99.6). Genes: nagB (AQI88_23700, A0A101NJ34)
  alpha-D-glucosamine 6-phosphate + H2O = beta-D-fructose 6-phosphate + NH4(+) [RHEA:12172]
